A KEGG organism pathway
Organism: Achromobacter mucicolens (Prokaryotes > Bacteria > Betaproteobacteria > Achromobacter)
Projected from a reference pathway through KEGG orthologs, so not all of it need apply to this organism.
Only part of this genome's gene assignments is listed here.

[Reactions]
- Hydrogen selenide => Selenophosphoric acid. ATP + Hydrogen selenide + H2O <=> AMP + Selenophosphoric acid + Orthophosphate (R03595, EC 2.7.9.3). Catalysed by selenide, water dikinase: selD (PE062_25660).
- L-Seryl-tRNA(Sec) + Selenophosphoric acid => L-Selenocysteinyl-tRNA(Sec). L-Seryl-tRNA(Sec) + Selenophosphoric acid <=> L-Selenocysteinyl-tRNA(Sec) + Orthophosphate (R08219, EC 2.9.1.1). Catalysed by L-seryl-tRNA(Ser) seleniumtransferase: selA (PE062_25630).
- Selenate => Adenylyl selenate. ATP + Selenate <=> Diphosphate + Adenylyl selenate (R04929, EC 2.7.7.4). Catalysed by sulfate adenylyltransferase subunit 2: cysD (PE062_03895).
- L-Selenocystathionine => Selenohomocysteine. L-Selenocystathionine + H2O <=> Selenohomocysteine + Ammonia + Pyruvate (R04941, EC 4.4.1.13). Catalysed by cysteine-S-conjugate beta-lyase: metC (PE062_19285), metC (PE062_23655), metC (PE062_24435).
- Selenohomocysteine => L-Selenomethionine. Selenohomocysteine + 5-Methyltetrahydropteroyltri-L-glutamate <=> L-Selenomethionine + Tetrahydropteroyltri-L-glutamate (R09365, EC 2.1.1.13). Catalysed by 5-methyltetrahydrofolate--homocysteine methyltransferase: metH (PE062_26275).
- L-Selenomethionine => Selenomethionyl-tRNA(Met). ATP + L-Selenomethionine + tRNA(Met) <=> AMP + Diphosphate + Selenomethionyl-tRNA(Met) (R04773, EC 6.1.1.10). Catalysed by methionyl-tRNA synthetase: metG (PE062_19975).
- Selenite => Hydrogen selenide. Hydrogen selenide + 3 NADP+ + 3 H2O <=> Selenite + 3 NADPH + 5 H+ (R03596, EC 1.8.1.9). Catalysed by thioredoxin reductase (NADPH): trxB (PE062_01860).
- Methylselenic acid => Methaneselenol. 2 NADPH + 2 H+ + Methylselenic acid <=> 2 NADP+ + 2 H2O + Methaneselenol (R09372, EC 1.8.1.9). Catalysed by thioredoxin reductase (NADPH): trxB.

Name of this pathway: Selenocompound metabolism - Achromobacter mucicolens
KEGG pathway amui00450
Class: Metabolism > Metabolism of other amino acids
